UTP and CTP de novo biosynthesis

Organism: Zea mays NC350
Source: MaizeGDB_E2P2_NC350 E2P2 pathway table (computationally predicted pathway/genome database)

Steps:
1. ATP + UMP => ADP + UDP (EC 2.7.4.22, 2.7.4.14; RXN-12002)
   enzyme: UMP kinase, encoded by Zm00036ab086700, Zm00036ab144170, Zm00036ab263180, Zm00036ab373560
2. ATP + UDP => ADP + UTP (EC 2.7.4.6; UDPKIN-RXN)
   enzyme: nucleoside-diphosphate kinase, encoded by Zm00036ab024120, Zm00036ab084440, Zm00036ab170910, Zm00036ab187980, Zm00036ab306970, Zm00036ab355720, Zm00036ab422480, Zm00036ab422650
3. ATP + UTP + L-glutamine + H2O => 2 H+ + ADP + phosphate + CTP + L-glutamate (EC 6.3.4.2; CTPSYN-RXN)
   enzyme: CTP synthase (glutamine hydrolyzing), encoded by Zm00036ab118240, Zm00036ab141050, Zm00036ab162300, Zm00036ab166660, Zm00036ab305580, Zm00036ab354400, Zm00036ab369520, Zm00036ab370540

Genes (20): Zm00036ab086700, Zm00036ab144170, Zm00036ab263180, Zm00036ab373560, Zm00036ab024120, Zm00036ab084440, Zm00036ab170910, Zm00036ab187980, Zm00036ab306970, Zm00036ab355720, Zm00036ab422480, Zm00036ab422650, Zm00036ab118240, Zm00036ab141050, Zm00036ab162300, Zm00036ab166660, Zm00036ab305580, Zm00036ab354400, Zm00036ab369520, Zm00036ab370540

Identifier: PWY-7176
Pathway class: Pyrimidine Ribonucleotide De Novo Biosynthesis
Linked pathways: UMP -> pyrimidine nucleobases salvage I -> UMP biosynthesis I; CTP -> pyrimidine deoxyribonucleotides de novo biosynthesis I
Evidence in the reference record: experimental

Summary (from the reference record of this pathway):
General Background Pyrimidine and purine nucleotides are found in all living organisms. They are essential components of nucleic acids, and play a crucial role in growth, development and reproduction, as well as in a large number of essential metabolic progressions such as interconversions from sugars to polysaccharides, glycoproteins and phospholipids [PMID 9576794, 12369616, 16024685, 16669783]. The de novo pyrimidine nucleotide biosynthetic pathway (see UMP biosynthesis I) converts hydrogencarbonate, L-glutamine, L-aspartate and 5-phospho-α-D-ribose 1-diphosphate (PRPP) to UMP (UMP). This pathway appears to be one of the most ancient biochemical pathways as it is evolutionary conserved in all species. UMP is subsequently converted to other pyrimidines, as described in this pathway. About This Pathway The de novo biosynthesis of pyrimidine nucleotides starts with UMP, and proceeds via UDP to UTP. CTP is only formed de novo by deamination of UTP. The first enzyme of the pathway, UMP kinase, catalyzes the phosphorylation of UMP to form UDP. The eukaryotic enzyme also catalyzes the phosphorylation of CMP to CDP, and was thus named UMP/CMP kinase [PMID 15604701]. The next enzyme in the pathway, nucleoside diphosphate kinase (NDK), catalyzes a reaction in which the terminal phosphate of a nucleoside-triphosphate is transferred to a nucleoside-diphosphate - in this case, the transfer of a phosphate from the purine ATP to the pyrimidine UDP, forming UTP. The enzyme has a broad substrate specificity, and is involved in the biosynthesis of several nucleoside-triphosphates, including formation of CTP from CDP. In the plant Arabidopsis thaliana the enzyme is encoded by a small gene family and has been demonstrated to mediate polar auxin transport [PMID 15927941] and interact with other proteins conferring stress tolerance [PMID 12506203]. Interconversion between thymidine and cytidine nucleotides is made possible by the glutamine (or ammonia)-dependent enzyme CTP synthase.
